DTDP-L-rhamnose biosynthesis in Streptococcus anginosus subsp. whileyi CCUG 39159

Class: Carbohydrate biosynthesis. Proteins placed by automatic annotation (unreviewed entries).

Other members. Genes: rfbD (HMPREF1043_1546, I0SB33)
